Lysine biosynthesis in Renibacterium salmoninarum ATCC 33209

Genome GCF_000018885.1 (Actinomycetota); 9 of 12 orthologous groups present.

- MetL1, Aspartate kinase (COG0527; EC 2.7.2.4): RSAL33209_RS14770 (WP_114597758.1, 428 aa)
- Asd, Aspartate-semialdehyde dehydrogenase (COG0136; EC 1.2.1.11): RSAL33209_RS04110 (WP_012244392.1, 372 aa)
- DapA, 4-hydroxy-tetrahydrodipicolinate synthase (COG0329; EC 4.3.3.7): RSAL33209_RS02985 (WP_012244147.1, 306 aa), RSAL33209_RS06535 (WP_012244920.1, 320 aa), RSAL33209_RS06755 (WP_012244969.1, 299 aa), RSAL33209_RS07975 (WP_041685414.1, 296 aa)
- DapB, 4-hydroxy-tetrahydrodipicolinate reductase (COG0289; EC 1.17.1.8): RSAL33209_RS02960 (WP_012244143.1, 249 aa)
- DapD, Tetrahydrodipicolinate N-succinyltransferase (COG2171; EC 2.3.1.117): RSAL33209_RS05095 (WP_041684479.1, 333 aa)
- AbgB, N-acetyldiaminopimelate deacetylase (COG1473; EC 3.5.1.47): RSAL33209_RS01290 (WP_012243770.1, 400 aa), RSAL33209_RS03825 (WP_041684406.1, 401 aa)
- DapF, Diaminopimelate epimerase (COG0253; EC 5.1.1.7): RSAL33209_RS03100 (WP_012244174.1, 307 aa)
- LysA, Diaminopimelate decarboxylase (COG0019; EC 4.1.1.20): RSAL33209_RS06180 (WP_012244845.1, 483 aa), RSAL33209_RS07375 (WP_012245098.1, 419 aa)
- ARO8, 2-aminoadipate aminotransferase (COG1167; EC 2.6.1.39): RSAL33209_RS02435 (WP_233494305.1, 405 aa), RSAL33209_RS08940 (WP_012245423.1, 469 aa)
Not found in this genome: LysX (COG0189), Lys2b (COG3320), Saccharopine reductase (COG1748)
